Clusters of the STRING functional association network
Organism: Phocaeicola massiliensis B84634 = Timone 84634 = DSM 17679 = JCM 13223

Polyketide sugar unit biosynthesis, and UDP binding domain: EOA58668.1, EOA58265.1, EOA57644.1, EOA57682.1, EOA57683.1, EOA56788.1, EOA52267.1
Nucleotidyl transferase, and NADP+ binding: EOA57684.1, gmd, fcl, EOA54961.1, EOA54716.1, EOA52930.1
Peptidyl-tyrosine modification, and Polysaccharide transport: EOA54939.1, EOA54940.1, EOA54941.1, EOA54707.1, EOA54708.1
Mixed, incl. Glycosyl transferases group 1, and Glycosyl transferase family 2: EOA58351.1, EOA57652.1, EOA57653.1, EOA57654.1, EOA57655.1, EOA57656.1, EOA57657.1, EOA57658.1, EOA57659.1, EOA57660.1, EOA57669.1, EOA57670.1, EOA57671.1, EOA57672.1, EOA57673.1, EOA57674.1, EOA57675.1, EOA57676.1, EOA57677.1, EOA57678.1, EOA57679.1, EOA54703.1
Glycosyl transferases group 1, and Glycosyl transferase family 2: EOA57652.1, EOA57653.1, EOA57654.1, EOA57655.1, EOA57656.1, EOA57657.1, EOA57658.1, EOA57659.1, EOA57660.1, EOA54703.1
Glycosyl transferases group 1: EOA57657.1, EOA57658.1, EOA57659.1, EOA57660.1, EOA54703.1
Glycosyl transferase family 2, and Glycosyl transferases group 1: EOA57652.1, EOA57653.1, EOA57654.1, EOA57655.1, EOA57656.1
Mixed, incl. Glycosyl transferase family 2, and Domain of unknown function DUF4422: EOA57669.1, EOA57670.1, EOA57671.1, EOA57672.1, EOA57673.1, EOA57674.1, EOA57675.1, EOA57676.1, EOA57677.1, EOA57678.1, EOA57679.1
Glycosyl transferase family 2, and Protein tyrosine kinase activity: EOA57672.1, EOA57673.1, EOA57674.1, EOA57675.1, EOA57676.1, EOA57677.1
Mixed, incl. ABC-2 type transporter, and Domain of unknown function DUF4422: EOA57663.1, EOA57664.1, EOA57665.1, EOA57666.1, EOA57668.1
Mixed, incl. WxcM-like, C-terminal , and Glycosyltransferase like family 2: EOA57689.1, EOA57690.1, EOA57691.1, EOA57692.1, EOA57693.1, EOA57694.1, EOA57695.1, EOA57696.1, EOA57697.1, EOA57698.1, EOA57699.1, EOA57700.1, EOA57701.1
WxcM-like, C-terminal , and Polysaccharide biosynthesis protein: EOA57690.1, EOA57691.1, EOA57692.1, EOA57693.1, EOA57695.1
Glycosyltransferase like family 2, and Glycosyltransferase Family 4: EOA57696.1, EOA57697.1, EOA57698.1, EOA57699.1, EOA57700.1, EOA57701.1
Mixed, incl. Protein of unknown function (DUF3791), and Glycosyl transferases group 1: EOA54689.1, EOA54690.1, EOA54691.1, EOA54692.1, EOA54693.1, EOA54694.1, EOA54695.1, EOA54696.1, EOA54697.1, EOA54698.1, EOA54699.1, EOA54700.1, EOA54701.1, EOA54702.1, EOA54704.1, EOA54705.1
Mixed, incl. Glycosyl transferases group 1, and Glycosyltransferase, DXD sugar-binding motif: EOA54694.1, EOA54695.1, EOA54696.1, EOA54697.1, EOA54698.1, EOA54699.1, EOA54700.1, EOA54701.1, EOA54702.1, EOA54704.1, EOA54705.1
Mixed, incl. Glycosyltransferase, DXD sugar-binding motif, and Glycosyltransferase like family 2: EOA54694.1, EOA54695.1, EOA54696.1, EOA54697.1, EOA54698.1, EOA54702.1
Protein of unknown function (DUF3791), and Transcription regulator complex: EOA54689.1, EOA54690.1, EOA54691.1, EOA54692.1, EOA54693.1
Mixed, incl. ACT domain pair, and Phenylacetate-CoA ligase: EOA58353.1, EOA58354.1, EOA58355.1, EOA58356.1, EOA58357.1
Mixed, incl. Hexapeptide repeat, and Chlorophyll metabolic process: EOA54949.1, EOA54950.1, EOA54951.1, EOA54952.1, EOA54953.1, EOA54954.1, EOA54955.1, EOA54956.1, EOA54957.1, EOA54958.1, EOA54959.1, EOA54960.1
Mixed, incl. Chlorophyll metabolic process, and Polysaccharide biosynthesis protein: EOA54949.1, EOA54950.1, EOA54951.1, EOA54952.1, EOA54953.1, EOA54954.1
Mixed, incl. Galactoside O-acetyltransferase LacA-like, and Glycosyltransferase Family 4: EOA54955.1, EOA54957.1, EOA54958.1, EOA54959.1, EOA54960.1
Mixed, incl. ATP-grasp fold, and Exopolysaccharide biosynthesis protein YbjH: EOA54669.1, EOA54670.1, EOA54671.1, EOA54672.1, EOA54673.1, EOA54674.1, EOA54675.1, EOA54676.1, EOA54677.1, EOA54678.1, EOA54679.1, EOA54680.1, EOA54681.1
Mixed, incl. Sugar-transfer associated ATP-grasp, and Steroid biosynthetic process: EOA54673.1, EOA54674.1, EOA54675.1, EOA54676.1, EOA54677.1, EOA54680.1
Exopolysaccharide biosynthesis protein YbjH, and Bacterial sugar transferase: EOA54669.1, EOA54670.1, EOA54671.1, EOA54672.1, EOA54679.1
Mixed, incl. Liposaccharide metabolic process, and Lipid transport: EOA58620.1, EOA58706.1, EOA58423.1, EOA58275.1, fabZ, lpxD, EOA57807.1, EOA56796.1, kdsB, EOA55548.1, EOA54643.1, EOA54290.1, EOA54291.1, EOA54292.1, EOA54177.1, lpxK, EOA52256.1, EOA52257.1, EOA52258.1, EOA52259.1, EOA52261.1, EOA52262.1, EOA52263.1, EOA52264.1, EOA52268.1, EOA52269.1, EOA52270.1, EOA52272.1, EOA52273.1, EOA52473.1
Liposaccharide metabolic process, and Lipid transport: EOA58620.1, EOA58706.1, EOA58423.1, EOA58275.1, fabZ, lpxD, EOA57807.1, EOA56796.1, kdsB, EOA55548.1, EOA54643.1, EOA54290.1, EOA54291.1, EOA54292.1, EOA54177.1, lpxK, EOA52256.1, EOA52257.1, EOA52258.1, EOA52259.1, EOA52261.1, EOA52262.1, EOA52263.1, EOA52264.1, EOA52473.1
Mixed, incl. Lipid A biosynthesis, and Lipopolysaccharide biosynthesis: EOA58620.1, EOA58706.1, EOA58423.1, EOA58275.1, fabZ, lpxD, EOA57807.1, EOA56796.1, kdsB, EOA55548.1, EOA54643.1, EOA54290.1, EOA54291.1, EOA54292.1, EOA54177.1, lpxK, EOA52473.1
Lipid A biosynthesis, and Lipopolysaccharide biosynthesis: EOA58620.1, EOA58706.1, EOA58275.1, fabZ, lpxD, EOA57807.1, kdsB, EOA55548.1, EOA54177.1, lpxK, EOA52473.1
Lipopolysaccharide biosynthesis, and SIS domain: EOA57807.1, kdsB, EOA55548.1, EOA54177.1, lpxK, EOA52473.1
Lipid A biosynthesis: EOA58620.1, EOA58706.1, EOA58275.1, fabZ, lpxD
Phospholipid transport, and Permease LptG/LptF-related: EOA58423.1, EOA56796.1, EOA54643.1, EOA54290.1, EOA54291.1, EOA54292.1
Mixed, incl. Glycosyl transferases group 1, and Protein kinase-like domain superfamily: EOA52256.1, EOA52257.1, EOA52258.1, EOA52259.1, EOA52261.1, EOA52262.1
Mixed, incl. Mannosylation, and lipid-A-disaccharide synthase activity: EOA52268.1, EOA52269.1, EOA52270.1, EOA52272.1, EOA52273.1
Mixed, incl. Peptidase C39 family, and Glycosyltransferase Family 4: EOA53164.1, EOA53165.1, EOA53166.1, EOA53167.1, EOA53168.1, EOA53169.1, EOA53170.1, EOA53171.1, EOA53172.1, EOA53173.1, EOA53174.1, EOA53175.1
Mixed, incl. Radical SAM superfamily, and Natural product precursor, GG-Bacteroidales: EOA53170.1, EOA53171.1, EOA53172.1, EOA53173.1, EOA53174.1, EOA53175.1
Peptidase C39 family, and Redoxin: EOA53164.1, EOA53165.1, EOA53166.1, EOA53167.1, EOA53168.1
Mixed, incl. Sphingolipid metabolism, and Sulfatase, N-terminal: EOA58638.1, EOA58240.1, EOA58241.1, EOA58242.1, EOA58244.1, EOA58245.1, EOA58246.1, EOA58247.1, EOA58059.1, EOA58075.1, EOA57751.1, EOA57815.1, EOA57017.1, EOA56350.1, EOA54555.1, EOA54556.1, EOA54557.1, rlmH, EOA54633.1, EOA54634.1, EOA54759.1, EOA54760.1, EOA54761.1, EOA54762.1, EOA54763.1, EOA54764.1, EOA54765.1, EOA54766.1, EOA54795.1, EOA54355.1, EOA54386.1, EOA54387.1, EOA54388.1, EOA54481.1, EOA53968.1, EOA53969.1, EOA53980.1, EOA53994.1, EOA54039.1, EOA54170.1, EOA54172.1, EOA53678.1, EOA52748.1, EOA52768.1, EOA52785.1, EOA52236.1, EOA52237.1, EOA52243.1, EOA52244.1, EOA52245.1, EOA52246.1, EOA52247.1, EOA52309.1
Mixed, incl. Glycosyl hydrolases family 2, and Alpha-N-acetylglucosaminidase: EOA58638.1, EOA58240.1, EOA58241.1, EOA58242.1, EOA58244.1, EOA58245.1, EOA58246.1, EOA58247.1, EOA58059.1, EOA58075.1, EOA57815.1, EOA57017.1, EOA54759.1, EOA54760.1, EOA54761.1, EOA54762.1, EOA54763.1, EOA54764.1, EOA54765.1, EOA54766.1, EOA54795.1, EOA54355.1, EOA54386.1, EOA54387.1, EOA54388.1, EOA54481.1, EOA53968.1, EOA53969.1, EOA53980.1, EOA54039.1, EOA54170.1, EOA54172.1, EOA53678.1, EOA52768.1, EOA52243.1, EOA52244.1, EOA52245.1, EOA52246.1, EOA52247.1
Mixed, incl. Glycosyl hydrolases family 2, and Glycoside hydrolase, family 35: EOA58638.1, EOA58240.1, EOA58241.1, EOA58242.1, EOA58244.1, EOA58245.1, EOA58246.1, EOA58247.1, EOA58059.1, EOA58075.1, EOA57815.1, EOA57017.1, EOA54759.1, EOA54760.1, EOA54761.1, EOA54762.1, EOA54763.1, EOA54764.1, EOA54765.1, EOA54766.1, EOA54795.1, EOA54355.1, EOA54386.1, EOA54387.1, EOA54388.1, EOA54481.1, EOA53968.1, EOA53969.1, EOA53980.1, EOA54039.1, EOA54170.1, EOA54172.1, EOA53678.1, EOA52768.1
Glycoside hydrolase family 2, catalytic domain, and Glycoside hydrolase, family 35: EOA58638.1, EOA58059.1, EOA58075.1, EOA57815.1, EOA57017.1, EOA54759.1, EOA54760.1, EOA54761.1, EOA54762.1, EOA54763.1, EOA54764.1, EOA54765.1, EOA54766.1, EOA54795.1, EOA54355.1, EOA54386.1, EOA54387.1, EOA54388.1, EOA54481.1, EOA53968.1, EOA53969.1, EOA53980.1, EOA54039.1, EOA54170.1, EOA54172.1, EOA53678.1, EOA52768.1
